Tricarboxylic acid cycle in Devosia crocina

Class: Carbohydrate metabolism. Proteins placed by automatic annotation (unreviewed entries).

Sub-pathway: isocitrate from oxaloacetate
Step 1 of 2: citrate synthase (unknown stereospecificity) (EC 2.3.3.16); citrate (Si)-synthase (EC 2.3.3.1). Genes: SAMN05216456_1638 (A0A1I7NCX8)
  oxaloacetate + acetyl-CoA + H2O = citrate + CoA + H(+) [RHEA:16845]
Step 1 of 2: citrate synthase (unknown stereospecificity) (EC 2.3.3.16); citrate (Si)-synthase (EC 2.3.3.1); 2-methylcitrate synthase (EC 2.3.3.5). Genes: SAMN05216456_0442 (A0A1I7N0N5)
  oxaloacetate + acetyl-CoA + H2O = citrate + CoA + H(+) [RHEA:16845]
  propanoyl-CoA + oxaloacetate + H2O = (2S,3S)-2-methylcitrate + CoA + H(+) [RHEA:23780]
Step 2 of 2: aconitate hydratase (EC 4.2.1.3); 2-methylisocitrate dehydratase (EC 4.2.1.99). Genes: SAMN05216456_2984 (A0A1I7NSD6)
  citrate = D-threo-isocitrate [RHEA:10336]
  (2S,3R)-3-hydroxybutane-1,2,3-tricarboxylate = 2-methyl-cis-aconitate + H2O [RHEA:17941]

Sub-pathway: succinate from succinyl-CoA (ligase route)
Step 1 of 1: succinate--CoA ligase (ADP-forming) (EC 6.2.1.5); succinate--CoA ligase (GDP-forming) (EC 6.2.1.4). Genes: sucD (SAMN05216456_0693, A0A1I7N3E0)
  succinate + ATP + CoA = succinyl-CoA + ADP + phosphate [RHEA:17661]
  GTP + succinate + CoA = succinyl-CoA + GDP + phosphate [RHEA:22120]
Step 1 of 1: succinate--CoA ligase (ADP-forming) (EC 6.2.1.5); succinate--CoA ligase (GDP-forming) (EC 6.2.1.4); malate--CoA ligase (EC 6.2.1.9). Genes: sucC (SAMN05216456_0692, A0A1I7N3F6)
  succinate + ATP + CoA = succinyl-CoA + ADP + phosphate [RHEA:17661]
  GTP + succinate + CoA = succinyl-CoA + GDP + phosphate [RHEA:22120]
  (S)-malate + ATP + CoA = (S)-malyl-CoA + ADP + phosphate [RHEA:26193]

Sub-pathway: fumarate from succinate (eukaryal route)
Step 1 of 1: succinate dehydrogenase (EC 1.3.5.1). Genes: SAMN05216456_2929 (A0A1I7NRZ6), SAMN05216456_2932 (A0A1I7NS06)
  a quinone + succinate = fumarate + a quinol [RHEA:40523]

Sub-pathway: (S)-malate from fumarate
Step 1 of 1: fumarate hydratase (EC 4.2.1.2). Genes: fumC (SAMN05216456_2732, A0A1I7NR59)
  (S)-malate = fumarate + H2O [RHEA:12460]

Not placed at a step:
Other members. Genes: SAMN05216456_2459 (A0A1I7NP12), SAMN05216456_2458 (A0A1I7NP35), SAMN05216456_2928 (A0A1I7NRZ7)
